Organism: Mus musculus
Source: Rat Genome Database Pathway Ontology annotations
Evidence codes: ISO sequence orthology

Genes annotated directly (1):
- Egfr (epidermal growth factor receptor): ISO from SMPDB

Pathway: panitumumab pharmacodynamics pathway
The pathway of panitumumab-target interaction and of the biochemical or physiological responses to drug. The drug interferes with the epidermal growth factor receptor (EGFR) and is used for the treatment of certain cancer types. Genetic variations can cause differences in the response of the organism to the drug.
Identifier: PW:0002376
Parent terms: is a panitumumab drug pathway
